phosphatidylcholine biosynthesis I

Organism: Zea mays Ki11
Source: MaizeGDB_E2P2_Ki11 E2P2 pathway table (computationally predicted pathway/genome database)

Identifier: PWY3O-450
Synonyms: CDP-choline pathway; Kennedy pathway
Pathway class: Phosphatidylcholine Biosynthesis
Evidence in the reference record: author statement, computational
References: PMID 16807089

Summary (from the reference record of this pathway):
General Background Phosphatidylcholine is one of the major constituents of membrane phospholipids in eukaryotes (see superpathway of phospholipid biosynthesis II (plants)). It is also present in the membranes of some bacteria. The phosphatidylcholine biosynthetic pathways vary among different organisms. At least four alternative routes have been reported in plants (see 1-4 below, [PMID 16666397, 16666464, 11115895, 7998981, 15147879]). Additional routes were reported in animals and yeast (see 1 and 5 below, [PMID 438165, 16246068] and reviewed in [PMID 18204095, 17010666]) and bacteria (see 1, 5 and 6 below, [PMID 10858449, 14756787] and reviewed in [PMID 14663079, 20656373]). 1) The first pathway (depicted here) is a branch of the Kennedy pathway for the de novo biosynthesis of phosphatidylethanolamine (a phosphatidylethanolamine) and phosphatidylcholine (a phosphatidylcholine) in eukaryotes (reviewed in [PMID 20503434]) (see also phosphatidylethanolamine biosynthesis II). 2) The second pathway (phosphatidylcholine biosynthesis II) depends on three consecutive N-methylation steps that are carried out on phospho-bases, phosphoethanolamine, phospho-N-methylethanolamine, and phospho-N-dimethylethanolamine. 3) The third pathway (phosphatidylcholine biosynthesis III) depends on an initial N-methylation with phospho-base phosphoethanolamine, and followed by two downstream N-methylations on phosphatidyl-bases, phosphatidyl-N-methylethanolamine and phosphatidyl-N-dimethylethanolamine. In plants, phosphatidyl-N-methylethanolamine is believed to be derived from CDP-methylethanolamine, whereas in animals, it is a direct methylation product from phosphatidylethanolamine [PMID 438165]. 4) The fourth pathway (phosphatidylcholine biosynthesis IV) depends on two N-methylations with phospho-base phosphoethanolamine and phospho-N-methylethanolamine, followed by a downstream N-methylation on phosphatidyl-base phosphatidyl-N-dimethylethanolamine. 5) The fifth pathway (phosphatidylcholine biosynthesis V) depends on the direct conversion of the phosphatidyl-base phosphatidylethanolamine to phosphatidylcholine by successive methylations. 6) The sixth pathway (phosphatidylcholine biosynthesis VI) involves a one-step direct condensation of choline with CDP-diacylglycerol to form phosphatidylcholine by the bacterial enzyme phosphatidylcholine synthase (EC 2.7.8.24). About This Pathway This pathway depends on choline kinase and on the availability of choline. Animals obtain choline, an essential nutrient, primarily from the diet. They can also produce choline by conversion of phosphatidylethanolamine to phosphatidylcholine (see 5 above) followed by catabolism of phosphatidylcholine to choline (see pathway phospholipases) (reviewed in [PMID 18204095]). The yeast Saccharomyces cerevisiae also utilizes the pathway shown here, although the methylation pathway shown in phosphatidylcholine biosynthesis V is its primary pathway. In the pathway shown here, either exogenous choline is taken up by active transport, or endogenous choline can be obtained from phosphatidylcholine turnover (reviewed in [PMID 17010666, 16246068]). It is generally accepted that plants produce phosphatidylcholine via a mixed CDP-choline and methylation pathway (in [PMID 15147879]) (see pathway superpathway of phosphatidylcholine biosynthesis). Choline kinase activity has been reported from a number of plants such as Arabidopsis [PMID 15147879], soybean [PMID 8934624] and castor bean [PMID 2925673]. In Arabidopsis, this pathway is significant when the plants are under salt stress [PMID 2925673]. In addition, this pathway has been identified in the bacterium Treponema denticola [PMID 14756787].

Reaction steps:
1. choline + ATP => H+ + phosphocholine + ADP (EC 2.7.1.32; CHOLINE-KINASE-RXN)
   enzyme: choline kinase, encoded by Zm00030ab154960, Zm00030ab339900
2. H+ + phosphocholine + CTP => CDP-choline + diphosphate (EC 2.7.7.15; 2.7.7.15-RXN)
   enzyme: choline-phosphate cytidylyltransferase, encoded by Zm00030ab024890, Zm00030ab172520, Zm00030ab234480, Zm00030ab419520
3. a 1,2-diacyl-sn-glycerol + CDP-choline => a phosphatidylcholine + CMP + H+ (EC 2.7.8.2; RXN-5781)
   enzyme: diacylglycerol cholinephosphotransferase, encoded by Zm00030ab231480, Zm00030ab277260, Zm00030ab279530, Zm00030ab389180

Genes (10): Zm00030ab154960, Zm00030ab339900, Zm00030ab024890, Zm00030ab172520, Zm00030ab234480, Zm00030ab419520, Zm00030ab231480, Zm00030ab277260, Zm00030ab279530, Zm00030ab389180
